Molybdopterin biosynthesis in Marinobacter nauticus

Class: Cofactor biosynthesis. Proteins placed by automatic annotation (unreviewed entries).

Member: molybdopterin synthase (EC 2.8.1.12). Genes: BEE62_18260 (A0A1M2US81)
  2 [molybdopterin-synthase sulfur-carrier protein]-C-terminal-Gly-aminoethanethioate + cyclic pyranopterin phosphate + H2O = molybdopterin + 2 [molybdopterin-synthase sulfur-carrier protein]-C-terminal Gly-Gly + 2 H(+) [RHEA:26333]
Member: molybdopterin molybdotransferase (EC 2.10.1.1). Genes: BEE62_18250 (A0A1M2US87)
  adenylyl-molybdopterin + molybdate = Mo-molybdopterin + AMP + H(+) [RHEA:35047]
Member: GTP 3',8-cyclase (EC 4.1.99.22). Genes: moaA (BEE62_04620, A0A1M2UVV9)
  GTP + AH2 + S-adenosyl-L-methionine = (8S)-3',8-cyclo-7,8-dihydroguanosine 5'-triphosphate + 5'-deoxyadenosine + L-methionine + A + H(+) [RHEA:49576]
Member: cyclic pyranopterin monophosphate synthase (EC 4.6.1.17). Genes: moaC (BEE62_15250, A0A1M2V142)
  (8S)-3',8-cyclo-7,8-dihydroguanosine 5'-triphosphate = cyclic pyranopterin phosphate + diphosphate [RHEA:49580]
Other members. Genes: BEE62_18245 (A0A1M2USE6), BEE62_18255 (A0A1M2USF0)
